A KEGG organism pathway
Organism: Hemicordylus capensis (graceful crag lizard) (Eukaryotes > Animals > Reptiles > Squamata)
Genes are placed on KEGG's reference pathway by orthology. The organism may not use every step.

Interactions and regulation (reference wiring, genes placed by orthology):
- Key: -> activation, -| inhibition, => induced expression, =| repressed expression, --- binding, -+- dissociation, ..> indirect effect, -/- lost interaction, ... state change.
- BMP2 group (BMP2, BMP4, BMP6, 128343787 [BMP2], 128333393 [BMP4]) -> BMPR1A/BMPR1B/ACVR1
- BMPR1A/BMPR1B/ACVR1 -> SMAD1/SMAD5/SMAD9 (phosphorylation)
- BMPR1A/BMPR1B/ACVR1 --- BMPR2/ACVR2A; the complex of 128330043 [HJV]/128337154 [HJV]/128345095 [HJV] + NEO1
- INHBB -> BMPR1A/BMPR1B/ACVR1
- the complex of SMAD4/128337022 [SMAD4] + SMAD1/SMAD5/SMAD9 => HAMP
- the complex of Fe3+ + TF -> TFRC
- TFRC -> TFR2
- TFR2 --- 128330043 [HJV]/128337154 [HJV]/128345095 [HJV]
- Fe3+ --- TF
- NEO1 --- 128330043 [HJV]/128337154 [HJV]/128345095 [HJV]
- RGMA/RGMB/128343476 [RGMA] --- BMPR1A/BMPR1B/ACVR1
- SMAD1/SMAD5/SMAD9 -> SMAD4/128337022 [SMAD4]
- GREM1/GREM2 -| BMP4 group (BMP2, BMP4, BMP5, BMP6, BMP7, BMP8A, GDF5, GDF6, GDF7, AMH, 128343787 [BMP2], 128333393 [BMP4])
- BMP4 group -> BMPR2/AMHR2
- NBL1 -| BMP4 group
- CHRD -| BMP4 group
- 128343787 [BMP2] group (BMP2, BMP4, 128343787 [BMP2], 128333393 [BMP4]) -> BMPR1A/BMPR1B/ACVR1
- NOG/128336314 [NOG] -| BMP4 group
- BAMBI -| BMPR1A/BMPR1B/ACVR1
- the complex of SMAD4/128337022 [SMAD4] + SMAD1/SMAD5/SMAD9 => ID1 group (ID1, ID2, ID3, ID4)
- MAPK3/MAPK1 -| SMAD1/SMAD5/SMAD9; SMAD2/SMAD3
- SMAD2/SMAD3 -> SMAD4/128337022 [SMAD4]
- THBS1 -| LTBP1
- LTBP1 -| TGFB1 group (TGFB1, TGFB2, TGFB3, 128336909 [TGFB2])
- TGFB1 group -> TGFBR2/128323669 [TGFBR2]
- TGFBR2/128323669 [TGFBR2] -> RHOA/128346925 [RHOA]; PPP2R1A/PPP2CB
- PPP2R1A/PPP2CB -> RPS6KB1/RPS6KB2 (dephosphorylation)
- RHOA/128346925 [RHOA] -> ROCK1
- DCN -| TGFB1 group
- IFNG -> SMAD6/SMAD7/128337030 [SMAD6] (indirect effect)
- SMAD6/SMAD7/128337030 [SMAD6] -| SMAD2/SMAD3; SMAD1/SMAD5/SMAD9
- SMAD6/SMAD7/128337030 [SMAD6] --- SMURF1/SMURF2
- SMURF1/SMURF2 -| the complex of TGFBR2/128323669 [TGFBR2] + TGFBR1
- 128346024 [TNF] -> SMAD6/SMAD7/128337030 [SMAD6] (indirect effect)
- BAMBI -| TGFBR1
- TGFBR1 -> SMAD2/SMAD3 (phosphorylation)
- ZFYVE16/ZFYVE9 -+- SMAD2/SMAD3
- the complex of SMAD4/128337022 [SMAD4] + SMAD2/SMAD3 -> the complex of TFDP1 + E2F5/E2F4 + RBL1
- the complex of TFDP1 + E2F5/E2F4 + RBL1 =| MYC
- MYC -| 128343654 [CDKN2B]
- the complex of SKP1 + CUL1 + RBX1 -| SMAD2/SMAD3
- SKI --- the complex of NCOR1/128335929 [NCOR1] + SKIL + HDAC1 + SIN3A
- the complex of SKI + NCOR1/128335929 [NCOR1] + SKIL + HDAC1 + SIN3A -| SMAD4/128337022 [SMAD4]
- FMOD -| TGFB1 group
- EMP3 --- TGFBR2/128323669 [TGFBR2]
- LRRC32/NRROS/128335561 [LRRC32] -> TGFB1 group (binding/association)
- TGIF1/TGIF2 -| SMAD2/SMAD3
- the complex of SP1 + EP300/CREBBP => 128343654 [CDKN2B]
- FST -| INHBA/INHBB/128346085 [INHBE]
- INHBA/INHBB/128346085 [INHBE] -> ACVR2A/ACVR2B
- INHBA/INHBB/128346085 [INHBE] -| TGFB1 group; NODAL/128333880 [NODAL]
- NODAL/128333880 [NODAL] -> ACVR2A/ACVR2B
- 128349989 [LEFTY] -| TGFB1 group; NODAL/128333880 [NODAL]
- BAMBI -| ACVR1/ACVR1B
- ACVR1/ACVR1B -> SMAD2/SMAD3 (phosphorylation)
- ACVR1B/ACVR1C -> SMAD2/SMAD3 (phosphorylation)
- the complex of SMAD4/128337022 [SMAD4] + SMAD2/SMAD3 => PITX2

Genes:
- TGIF1 (128321931): homeobox protein TGIF1 isoform X1 [K19383]
- ROCK1 (128321969): rho-associated protein kinase 1 [K04514; EC 2.7.11.39]
- E2F5 (128322702): transcription factor E2F5 isoform X1 [K04682]
- RBL1 (128322939): retinoblastoma-like protein 1 isoform X1 [K04681]
- 128323669: TGF-beta receptor type-2-like isoform X1 [K04388; EC 2.7.11.30]
- MYC (128324239): myc proto-oncogene protein isoform X1 [K04377]
- ID1 (128324346): DNA-binding protein inhibitor ID-1 [K04680]
- ID4 (128324500): DNA-binding protein inhibitor ID-4 [K17695]
- GDF5 (128324521): growth/differentiation factor 5 [K04664]
- BMP7 (128324890): bone morphogenetic protein 7 [K16621]
- TGIF2 (128325030): homeobox protein TGIF2 isoform X1 [K19553]
- GDF6 (128325218): growth/differentiation factor 6 [K20012]
- PITX2 (128325780): pituitary homeobox 2 isoform X1 [K04686]
- BMPR1B (128326717): bone morphogenetic protein receptor type-1B isoform X1 [K13578; EC 2.7.11.30]
- RBX1 (128327088): E3 ubiquitin-protein ligase RBX1 [K03868; EC 2.3.2.32]
- EP300 (128327102): histone acetyltransferase p300 [K04498; EC 2.3.1.48]
- SMAD1 (128327127): mothers against decapentaplegic homolog 1 isoform X1 [K04676]
- DCN (128327301): decorin [K04660]
- IFNG (128327334): interferon gamma isoform X1 [K04687]
- THBS1 (128328019): thrombospondin-1 isoform X1 [K16857]
- TGFBR1 (128329030): TGF-beta receptor type-1 [K04674; EC 2.7.11.30]
- ACVR1 (128329136): activin receptor type-1 isoform X1 [K04675; EC 2.7.11.30]
- ACVR1C (128329154): activin receptor type-1C isoform X1 [K13568; EC 2.7.11.30]
- ACVR2B (128329227): activin receptor type-2B isoform X1 [K13596; EC 2.7.11.30]
- 128330043: hemojuvelin [K23100]
- TGFB3 (128330226): transforming growth factor beta-3 proprotein isoform X1 [K13377]
- TGFBR2 (128330376): TGF-beta receptor type-2 isoform X1 [K04388; EC 2.7.11.30]
- ACVR2A (128330595): activin receptor type-2A isoform X1 [K04670; EC 2.7.11.30]
- INHBA (128330764): inhibin beta A chain [K04667]
- EMP3 (128331704): epithelial membrane protein 3 [K26257]
- CUL1 (128331827): cullin-1 [K03347]
- BAMBI (128331900): BMP and activin membrane-bound inhibitor homolog [K10162]
- MAPK3 (128332006): mitogen-activated protein kinase 3 isoform X1 [K04371; EC 2.7.11.24]
- TFR2 (128332172): transferrin receptor protein 2 isoform X1 [K23910]
- TGFB1 (128332607): transforming growth factor beta-1 proprotein [K13375]
- HAMP (128332663): hepcidin [K23106]
- PPP2R1A (128332765): serine/threonine-protein phosphatase 2A 65 kDa regulatory subunit A alpha isoform [K03456]
- BMP8A (128333011): bone morphogenetic protein 8A [K16622]
- HDAC1 (128333078): histone deacetylase 1 isoform X1 [K06067; EC 3.5.1.98]
- ID3 (128333363): DNA-binding protein inhibitor ID-3 [K17694]
- 128333393: bone morphogenetic protein 4 [K04662]
- 128333880: nodal [K04666]
- E2F4 (128334503): transcription factor E2F4 [K04682]
- FBN1 (128334769): fibrillin-1 isoform X1 [K06825]
- THSD4 (128334782): thrombospondin type-1 domain-containing protein 4 isoform X1 [K23377]
- SMAD6 (128334793): mothers against decapentaplegic homolog 6 [K04677]
- GREM1 (128334819): gremlin-1 [K23318]
- NEO1 (128334860): neogenin isoform X1 [K06766]
- SIN3A (128334986): paired amphipathic helix protein Sin3a isoform X1 [K11644]
- RGMA (128335208): repulsive guidance molecule A isoform X1 [K23096]
- SMAD3 (128335215): mothers against decapentaplegic homolog 3 isoform X1 [K23605]
- 128335561: transforming growth factor beta activator LRRC32 [K26316]
- 128335929: nuclear receptor co-repressor 1 [K04650]
- NCOR1 (128335990): nuclear receptor corepressor 1 isoform X1 [K04650]
- RPS6KB1 (128336184): ribosomal protein S6 kinase beta-1 isoform X1 [K04688; EC 2.7.11.1]
- 128336314: noggin [K04658]
- CREBBP (128336393): CREB-binding protein isoform X1 [K04498; EC 2.3.1.48]
- SMURF1 (128336483): E3 ubiquitin-protein ligase SMURF1 isoform X1 [K04678; EC 2.3.2.26]
- 128336909: transforming growth factor beta-2 [K13376]
- 128337022: mothers against decapentaplegic homolog 4-like isoform X1 [K04501]
- 128337030: mothers against decapentaplegic homolog 6 [K04677]
- 128337154: hemojuvelin [K23100]
- MAPK1 (128337970): mitogen-activated protein kinase 1 [K04371; EC 2.7.11.24]
- BMPR2 (128338359): bone morphogenetic protein receptor type-2 [K04671; EC 2.7.11.30]
- NBL1 (128338578): neuroblastoma suppressor of tumorigenicity 1 [K19558]
- SKI (128338720): ski oncogene [K26503]
- BMP2 (128339230): bone morphogenetic protein 2 [K21283]
- BMP4 (128339914): bone morphogenetic protein 4 [K04662]
- BMP5 (128339949): bone morphogenetic protein 5 [K04663]
- GDF7 (128340257): growth/differentiation factor 7 [K20013]
- ID2 (128340537): DNA-binding protein inhibitor ID-2 [K17693]
- INHBB (128340609): inhibin beta B chain [K22687]
- RPS6KB2 (128341130): ribosomal protein S6 kinase beta-2 isoform X1 [K04688; EC 2.7.11.1]
- FST (128341842): follistatin isoform X1 [K04661]
- NOG (128342403): noggin [K04658]
- SP1 (128342787): transcription factor Sp1 isoform X1 [K04684]
- AMH (128343216): muellerian-inhibiting factor [K04665]
- 128343476: repulsive guidance molecule A [K23096]
- SMAD4 (128343525): mothers against decapentaplegic homolog 4 isoform X1 [K04501]
- 128343654: cyclin-dependent kinase inhibitor 2B [K04685]
- 128343787: bone morphogenetic protein 2 [K21283]
- ZFYVE16 (128343931): zinc finger FYVE domain-containing protein 16 isoform X1 [K04679]
- SKP1 (128344518): S-phase kinase-associated protein 1 [K03094]
- SMAD2 (128344917): mothers against decapentaplegic homolog 2 isoform X1 [K04500]
- SMURF2 (128345072): E3 ubiquitin-protein ligase SMURF2 isoform X1 [K04678; EC 2.3.2.26]
- 128345095: hemojuvelin [K23100]
- RHOA (128345307): transforming protein RhoA [K04513]
- SMAD5 (128345451): mothers against decapentaplegic homolog 5 isoform X1 [K16790]
- ACVR1B (128345731): activin receptor type-1B isoform X1 [K13567; EC 2.7.11.30]
- RGMB (128345825): repulsive guidance molecule B isoform X1 [K06847]
- 128346024: tumor necrosis factor superfamily, member 2 [K03156]
- 128346085: inhibin beta E chain [K22689]
- SMAD7 (128346623): mothers against decapentaplegic homolog 7 isoform X1 [K19631]
- PPP2CB (128346740): serine/threonine-protein phosphatase 2A catalytic subunit beta isoform isoform X1 [K04382; EC 3.1.3.16]
- 128346925: transforming protein RhoA-like [K04513]
- GREM2 (128346977): gremlin-2 [K23318]
- AMHR2 (128347677): anti-Muellerian hormone type-2 receptor isoform X1 [K04672; EC 2.7.11.30]
- LTBP1 (128348160): latent-transforming growth factor beta-binding protein 1 isoform X1 [K19559]
- CHRD (128348752): chordin isoform X1 [K04657]
- NRROS (128349065): transforming growth factor beta activator LRRC33 isoform X1 [K26317]
- SKIL (128349880): ski-like protein isoform X1 [K18499]
- 128349989: left-right determination factor [K04668]
- TFDP1 (128350238): transcription factor Dp-1 isoform X1 [K04683]
- TGFB2 (128350566): transforming growth factor beta-2 proprotein [K13376]
- BMPR1A (128350792): bone morphogenetic protein receptor type-1A [K04673; EC 2.7.11.30]
- TFRC (128350885): transferrin receptor protein 1 isoform X1 [K06503]
- LRRC32 (128351212): transforming growth factor beta activator LRRC32 [K26316]
- TF (128351495): serotransferrin [K14736]
- SMAD9 (128351506): mothers against decapentaplegic homolog 9 isoform X1 [K16791]
- NODAL (128352433): nodal homolog isoform X1 [K04666]
- BMP6 (128352845): bone morphogenetic protein 6 [K16620]
- FMOD (128352968): fibromodulin isoform X1 [K08121]
- ZFYVE9 (128353003): zinc finger FYVE domain-containing protein 9 isoform X1 [K04679]

Compounds on the reference map, across all species:
Fe3+

Name of this pathway: TGF-beta signaling pathway - Hemicordylus capensis (graceful crag lizard)
KEGG pathway hcg04350
Class: Environmental Information Processing > Signal transduction

The transforming growth factor-beta (TGF-beta) family members, which include TGF-betas, activins and bone morphogenetic proteins (BMPs), are structurally related secreted cytokines found in species ranging from worms and insects to mammals. A wide spectrum of cellular functions such as proliferation, apoptosis, differentiation and migration are regulated by TGF-beta family members. TGF-beta family member binds to the Type II receptor and recruits Type I, whereby Type II receptor phosphorylates and activates Type I. The Type I receptor, in turn, phosphorylates receptor-activated Smads ( R-Smads: Smad1, Smad2, Smad3, Smad5, and Smad8). Once phosphorylated, R-Smads associate with the co-mediator Smad, Smad4, and the heteromeric complex then translocates into the nucleus. In the nucleus, Smad complexes activate specific genes through cooperative interactions with other DNA-binding and coactivator (or co-repressor) proteins.

Related pathways:
- MAPK signaling pathway; Cell cycle; Ubiquitin mediated proteolysis; Apoptosis
